# Phosphotransferase system (PTS) - Bifidobacterium longum subsp. longum KACC 91563
KEGG pathway blk02060
Organism: Bifidobacterium longum subsp. longum KACC 91563 (Prokaryotes > Bacteria > Actinomycetota > Bifidobacterium)
Genes are placed on KEGG's reference pathway by orthology. The organism may not use every step.
Class: Environmental Information Processing > Membrane transport

Interactions and regulation (reference wiring, genes placed by orthology)
* Key: -> activation, -| inhibition, => induced expression, =| repressed expression, --- binding, -+- dissociation, ..> indirect effect, -/- lost interaction, ... state change.
* BLNIAS_02494 [ptsI] -> BLNIAS_02495 [ptsH] (phosphorylation)
* BLNIAS_02495 [ptsH] -> BLNIAS_00356 [bglF] (phosphorylation)
* BLNIAS_00356 [bglF] is linked to Arbutin 6-phosphate/Salicin 6-phosphate (relation type not given)
* Arbutin/Salicin is linked to BLNIAS_00356 [bglF] (relation type not given)

Genes
* BLNIAS_00356: PTS system glucose-specific IIABC components [K02757; EC 2.7.1.-]
* BLNIAS_02495: phosphocarrier protein HPr [K02784]
* BLNIAS_02494: PTS system enzyme I [K08483; EC 2.7.3.9]
